HSFA7/ HSFA6B-regulatory network-induced by drought and ABA.

Organism: Setaria italica
Source: Plant Reactome R-SIT-9623703

Inferred computationally, by protein orthology, from the curated rice pathway; names of forms and residue numbers follow that pathway's proteins.

Parent pathway: Response to Drought
Contains the pathways:
- Abscisic acid (ABA) mediated signaling

Members (sub-pathways included) (12): LOC101752819, LOC101753735, LOC101758084, LOC101760787, LOC101766228, LOC101768564, LOC101769449, LOC101770198, LOC101771161, LOC101772001, LOC101784383, LOC101784878